Pathway: O-Antigen nucleotide sugar biosynthesis - Mixta gaviniae
KEGG pathway pgz00541
Organism: Mixta gaviniae (Prokaryotes > Bacteria > Enterobacteria > Mixta)
The steps and any description are KEGG's general ones. This genome's genes are matched to them by orthology.
Class: Metabolism > Glycan biosynthesis and metabolism

The O-antigen is a repetitive glycan polymer with a repeat unit of two to six sugar residues, and comprises the outermost and immunogenic domain of the lipopolysaccharide (map00540). Most of the sugar residues are derived from nucleotide sugars and the genes for their biosynthesis seem to be well conserved among Gram-negative bacterial species. They include UDP-sugars synthesized from Glc-1P via UDP-Glc or from GlcNAc-1P via UDP-GlcNAc, GDP-sugars synthesized from Fru-6P via GDP-Man, and dTDP-sugars and CDP-sugars synthesized from Glc-1P via dTDP-Glc and CDP-Glc, respectively. CMP-sugars are also synthesized from UDP-GlcNAc. The O-antigen nucleotide sugar biosynthesis genes often form gene clusters with glycosyltransferase genes and other processing genes such as for translocation and polymerization.

[ADP-LDmanHep biosynthesis, sedoheptulose-7P => ADP-LDmanHep (module M00064, complete in this genome)]
Step 1: Sedoheptulose 7-phosphate <=> D-glycero-beta-D-manno-Heptose 7-phosphate (R05645, EC 5.3.1.28). Catalysed by D-sedoheptulose 7-phosphate isomerase: gmhA (C2E15_05140).
Step 2: D-glycero-beta-D-manno-Heptose 7-phosphate => D-glycero-beta-D-manno-Heptose 1,7-bisphosphate. ATP + D-glycero-beta-D-manno-Heptose 7-phosphate <=> ADP + D-glycero-beta-D-manno-Heptose 1,7-bisphosphate (R05646, EC 2.7.1.167). Catalysed by D-beta-D-heptose 7-phosphate kinase / D-beta-D-heptose 1-phosphate adenosyltransferase: C2E15_17875.
Step 3: D-glycero-beta-D-manno-Heptose 1,7-bisphosphate => D-glycero-beta-D-manno-Heptose 1-phosphate. D-glycero-beta-D-manno-Heptose 1,7-bisphosphate + H2O <=> D-glycero-beta-D-manno-Heptose 1-phosphate + Orthophosphate (R05647, EC 3.1.3.82). Catalysed by D-glycero-D-manno-heptose 1,7-bisphosphate phosphatase: C2E15_04890.
Step 4: D-glycero-beta-D-manno-Heptose 1-phosphate => ADP-D-glycero-beta-D-manno-heptose. ATP + D-glycero-beta-D-manno-Heptose 1-phosphate <=> Diphosphate + ADP-D-glycero-beta-D-manno-heptose (R05644, EC 2.7.7.70). Catalysed by D-beta-D-heptose 7-phosphate kinase / D-beta-D-heptose 1-phosphate adenosyltransferase: C2E15_17875.
Step 5: ADP-D-glycero-beta-D-manno-heptose <=> ADP-L-glycero-beta-D-manno-heptose (R05176, EC 5.1.3.20). Catalysed by ADP-L-glycero-D-manno-heptose 6-epimerase: C2E15_20780.

[CMP-KDO biosynthesis, ribulose-5P => CMP-KDO (module M00063, complete in this genome)]
Step 1: D-Ribulose 5-phosphate <=> D-Arabinose 5-phosphate. D-Arabinose 5-phosphate <=> D-Ribulose 5-phosphate (R01530, EC 5.3.1.13). Catalysed by arabinose-5-phosphate isomerase: C2E15_02600.
Step 2: D-Arabinose 5-phosphate => 3-Deoxy-D-manno-octulosonate 8-phosphate. 3-Deoxy-D-manno-octulosonate 8-phosphate + Orthophosphate <=> Phosphoenolpyruvate + D-Arabinose 5-phosphate + H2O (R03254, EC 2.5.1.55). Catalysed by 2-dehydro-3-deoxyphosphooctonate aldolase (KDO 8-P synthase): C2E15_09385.
Step 3: 3-Deoxy-D-manno-octulosonate 8-phosphate => 3-Deoxy-D-manno-octulosonate. 3-Deoxy-D-manno-octulosonate 8-phosphate + H2O <=> 3-Deoxy-D-manno-octulosonate + Orthophosphate (R03350, EC 3.1.3.45). Catalysed by 3-deoxy-D-manno-octulosonate 8-phosphate phosphatase (KDO 8-P phosphatase): C2E15_02595.
Step 4: 3-Deoxy-D-manno-octulosonate => CMP-3-deoxy-D-manno-octulosonate. CTP + 3-Deoxy-D-manno-octulosonate <=> Diphosphate + CMP-3-deoxy-D-manno-octulosonate (R03351, EC 2.7.7.38). Catalysed by 3-deoxy-manno-octulosonate cytidylyltransferase (CMP-KDO synthetase): C2E15_07675.

[dTDP-L-Rha biosynthesis, Glc-1P => dTDP-L-Rha (module M00793, complete in this genome)]
Step 1: D-Glucose 1-phosphate => dTDP-glucose. dTTP + D-Glucose 1-phosphate <=> Diphosphate + dTDP-glucose (R02328, EC 2.7.7.24). Catalysed by glucose-1-phosphate thymidylyltransferase: rfbA (C2E15_12755), rfbA (C2E15_20345).
Step 2: dTDP-glucose => dTDP-4-oxo-6-deoxy-D-glucose. dTDP-glucose <=> dTDP-4-oxo-6-deoxy-D-glucose + H2O (R06513, EC 4.2.1.46). Catalysed by dTDP-glucose 4,6-dehydratase: rfbB (C2E15_20350).
Step 3: dTDP-4-oxo-6-deoxy-D-glucose <=> dTDP-4-dehydro-beta-L-rhamnose (R06514, EC 5.1.3.13). Catalysed by dTDP-4-dehydrorhamnose 3,5-epimerase: rfbC (C2E15_12760).
Step 4: dTDP-4-dehydro-beta-L-rhamnose => dTDP-L-rhamnose. dTDP-L-rhamnose + NADP+ <=> dTDP-4-dehydro-beta-L-rhamnose + NADPH + H+ (R02777, EC 1.1.1.133). Catalysed by dTDP-4-dehydrorhamnose reductase: rfbD (C2E15_12765).

[UDP-L-FucNAc biosynthesis, UDP-GlcNAc => UDP-L-FucNAc (module M00923, complete in this genome)]
Step 1: UDP-N-acetyl-alpha-D-glucosamine => UDP-2-acetamido-2,6-dideoxy-beta-L-arabino-hexos-4-ulose. UDP-N-acetyl-alpha-D-glucosamine <=> UDP-2-acetamido-2,6-dideoxy-beta-L-arabino-hexos-4-ulose + H2O (R09697, EC 4.2.1.115). Catalysed by UDP-N-acetylglucosamine 4,6-dehydratase: C2E15_13440.
Step 2: UDP-2-acetamido-2,6-dideoxy-beta-L-arabino-hexos-4-ulose <=> UDP-2-acetamido-2,6-dideoxy-beta-L-lyxo-4-hexulose (R12553, EC 1.1.1.367). Catalysed by UDP-2-acetamido-2,6-beta-L-arabino-hexul-4-ose reductase: C2E15_13435.
Step 3: UDP-2-acetamido-2,6-dideoxy-beta-L-lyxo-4-hexulose => UDP-2-acetamido-2,6-dideoxy-beta-L-talose. UDP-2-acetamido-2,6-dideoxy-beta-L-lyxo-4-hexulose + NADPH + H+ <=> UDP-2-acetamido-2,6-dideoxy-beta-L-talose + NADP+ (R12552, EC 1.1.1.367). Catalysed by UDP-2-acetamido-2,6-beta-L-arabino-hexul-4-ose reductase: C2E15_13435.
Step 4: UDP-2-acetamido-2,6-dideoxy-beta-L-talose <=> UDP-N-acetyl-beta-L-fucosamine (R10676, EC 5.1.3.28). Catalysed by UDP-N-acetyl-L-fucosamine synthase: C2E15_13430.

[dTDP-D-Fuc4NAc biosynthesis, Glc-1P => dTDP-D-Fuc4NAc (module M01025, complete in this genome)]
Step 1: D-Glucose 1-phosphate => dTDP-glucose. Reaction R02328 (rfbA), as in step 1 of module M00793.
Step 2: dTDP-glucose => dTDP-4-oxo-6-deoxy-D-glucose. Reaction R06513 (rfbB), as in step 2 of module M00793.
Step 3: dTDP-4-oxo-6-deoxy-D-glucose => dTDP-4-amino-4,6-dideoxy-D-galactose. dTDP-4-amino-4,6-dideoxy-D-galactose + 2-Oxoglutarate <=> dTDP-4-oxo-6-deoxy-D-glucose + L-Glutamate (R04438, EC 2.6.1.59). Catalysed by dTDP-4-amino-4,6-dideoxygalactose transaminase: C2E15_20335.
Step 4: dTDP-4-amino-4,6-dideoxy-D-galactose => dTDP-4-acetamido-4,6-dideoxy-alpha-D-galactose. Acetyl-CoA + dTDP-4-amino-4,6-dideoxy-D-galactose <=> CoA + dTDP-4-acetamido-4,6-dideoxy-alpha-D-galactose (R10142, EC 2.3.1.210). Catalysed by dTDP-4-amino-4,6-dideoxy-D-galactose acyltransferase: C2E15_20340.

[UDP-ManNAcA biosynthesis, UDP-GlcNAc => UDP-ManNAcA (module M01014, complete in this genome)]
Step 1: UDP-N-acetyl-alpha-D-glucosamine <=> UDP-N-acetyl-D-mannosamine (R00420, EC 5.1.3.14). Catalysed by UDP-N-acetylglucosamine 2-epimerase (non-hydrolysing): C2E15_20360.
Step 2: UDP-N-acetyl-D-mannosamine => UDP-N-acetyl-D-mannosaminouronate. UDP-N-acetyl-D-mannosamine + 2 NAD+ + H2O <=> UDP-N-acetyl-D-mannosaminouronate + 2 NADH + 2 H+ (R03317, EC 1.1.1.336). Catalysed by UDP-N-acetyl-D-mannosaminuronic acid dehydrogenase: C2E15_20355.

[GDP-DDmanHep biosynthesis, sedoheptulose-7P => GDP-DDmanHep (module M01028, partly present)]
Step 1: Sedoheptulose 7-phosphate <=> D-glycero-alpha-D-manno-Heptose 7-phosphate (R09769, EC 5.3.1.28). Catalysed by D-sedoheptulose 7-phosphate isomerase: gmhA.
Step 2: D-glycero-alpha-D-manno-Heptose 7-phosphate => D-glycero-alpha-D-manno-Heptose 1,7-bisphosphate. Reaction R09770. No gene is listed for this step.
Step 3: D-glycero-alpha-D-manno-Heptose 1,7-bisphosphate => D-glycero-alpha-D-manno-Heptose 1-phosphate. D-glycero-alpha-D-manno-Heptose 1,7-bisphosphate + H2O <=> D-glycero-alpha-D-manno-Heptose 1-phosphate + Orthophosphate (R09771, EC 3.1.3.83). Catalysed by D-glycero-D-manno-heptose 1,7-bisphosphate phosphatase: C2E15_04890.
Step 4: D-glycero-alpha-D-manno-Heptose 1-phosphate => GDP-D-glycero-alpha-D-manno-heptose. Reaction R09772. No gene is listed for this step.

[Further reactions]
UDP-glucose => UDP-glucuronate. UDP-glucose + H2O + 2 NAD+ <=> UDP-glucuronate + 2 NADH + 2 H+ (R00286, EC 1.1.1.22). Catalysed by UDPglucose 6-dehydrogenase: C2E15_11465.
D-Glucose 1-phosphate <=> UDP-glucose. UTP + D-Glucose 1-phosphate <=> Diphosphate + UDP-glucose (R00289, EC 2.7.7.9). Catalysed by UTP--glucose-1-phosphate uridylyltransferase: galU (C2E15_11470), C2E15_13495.
N-Acetyl-alpha-D-glucosamine 1-phosphate => UDP-N-acetyl-alpha-D-glucosamine. UTP + N-Acetyl-alpha-D-glucosamine 1-phosphate <=> Diphosphate + UDP-N-acetyl-alpha-D-glucosamine (R00416, EC 2.7.7.23). Catalysed by bifunctional UDP-N-acetylglucosamine pyrophosphorylase / glucosamine-1-phosphate N-acetyltransferase: glmU (C2E15_00060).

[Compounds on the reference map, across all species]
UDP-glucose; UDP-N-acetyl-alpha-D-glucosamine; UDP-alpha-D-galactose; D-Fructose 6-phosphate; GDP-mannose; D-Glucose 1-phosphate; CMP-N-acetylneuraminate; UDP-glucuronate; UDP-N-acetyl-D-galactosamine; N-Acetylneuraminate; D-Mannose 6-phosphate; GDP-L-fucose; CDP-glucose; UDP-D-galacturonate; D-Mannose 1-phosphate; N-Acetyl-D-mannosamine; dTDP-4-dehydro-beta-L-rhamnose; dTDP-glucose; UDP-N-acetyl-D-mannosamine; CDP-4-dehydro-6-deoxy-D-glucose; GDP-4-dehydro-6-deoxy-D-mannose; CDP-abequose; UDP-L-iduronate; GDP-6-deoxy-D-talose; GDP-6-deoxy-D-mannose; dTDP-6-deoxy-beta-L-talose; dTDP-L-rhamnose; CDP-3,6-dideoxy-D-glucose; CDP-3,6-dideoxy-D-mannose; UDP-alpha-D-galactofuranose; dTDP-4-amino-4,6-dideoxy-D-glucose; CDP-4-dehydro-3,6-dideoxy-D-glucose; dTDP-4-amino-4,6-dideoxy-D-galactose; N-Acetyl-alpha-D-glucosamine 1-phosphate; UDP-N-acetyl-2-amino-2-deoxy-D-glucuronate; UDP-2-acetamido-4-dehydro-2,6-dideoxyglucose; UDP-2-acetamido-4-amino-2,4,6-trideoxy-alpha-D-glucose; dTDP-4-acetamido-4,6-dideoxy-D-glucose; UDP-N-acetyl-D-mannosaminouronate; dTDP-D-fucose; dTDP-4-oxo-6-deoxy-D-glucose; dTDP-3-oxo-6-deoxy-D-glucose; dTDP-3-amino-3,6-dideoxy-D-glucose; UDP-N-acetyl-D-galactosaminuronic acid; CDP-4-dehydro-3,6-dideoxy-D-glucose epimer; CDP-ascarylose; UDP-2,3-diacetamido-2,3-dideoxy-alpha-D-glucuronate; UDP-2,3-diacetamido-2,3-dideoxy-alpha-D-mannuronate; UDP-2-acetamido-2,6-dideoxy-beta-L-arabino-hexos-4-ulose; dTDP-3-amino-3,6-dideoxy-alpha-D-galactopyranose; dTDP-3-dehydro-6-deoxy-alpha-D-galactopyranose; UDP-4-amino-4,6-dideoxy-N-acetyl-beta-L-altrosamine; UDP-2,4-bis(acetamido)-2,4,6-trideoxy-beta-L-altropyranose; 2,4-Bis(acetamido)-2,4,6-trideoxy-beta-L-altropyranose; Pseudaminic acid; CMP-pseudaminic acid; dTDP-3-acetamido-3,6-dideoxy-alpha-D-galactopyranose; UDP-2-acetamido-3-amino-2,3-dideoxy-alpha-D-glucuronate; UDP-2-acetamido-2-deoxy-alpha-D-ribo-hex-3-uluronate; dTDP-4-acetamido-4,6-dideoxy-alpha-D-galactose; GDP-4-dehydro-3,6-dideoxy-alpha-D-mannose; GDP-beta-L-colitose; GDP-4-amino-4,6-dideoxy-alpha-D-mannose; GDP-4-acetamido-4,6-dideoxy-alpha-D-mannose; dTDP-alpha-D-fucofuranose; UDP-2-acetamido-2,6-dideoxy-beta-L-talose; UDP-2-acetamido-2,6-dideoxy-beta-L-lyxo-4-hexulose; UDP-N-acetyl-beta-L-fucosamine; UDP-2-acetamido-2-deoxy-alpha-D-galacturonamide; UDP-2,3-dideoxy-2-acetamido-3-acetamidino-alpha-D-mannuronic acid; UDP-2-acetamido-4-(D-alanylamino)-2,4,6-trideoxy-alpha-D-glucopyranose; UDP-2-acetamido-4-(D-alanylamino)-2,4,6-trideoxy-alpha-D-mannopyranose; 2-Acetamido-4-(D-alanylamino)-2,4,6-trideoxy-D-mannopyranose; 5-N-Acetyl-7-N-(D-alanyl)-legionaminic acid; CMP-5-N-acetyl-7-N-(D-alanyl)-legionaminic acid; UDP-2,4-diacetamido-2,4,6-trideoxy-beta-L-idose; UDP-2,4-diacetamido-2,4,6-trideoxy-beta-L-gulose; 2,4-Diacetamido-2,4,6-trideoxy-beta-L-gulose; 5,7-Diacetamido-3,5,7,9-tetradeoxy-L-glycero-D-galacto-non-2-ulosonic acid; CMP-5,7-diacetamido-3,5,7,9-tetradeoxy-L-glycero-D-galacto-non-2-ulosonic acid; dTDP-3-acetamido-3,6-dideoxy-alpha-D-glucose; UDP-2-acetamido-2,6-dideoxy-beta-L-mannose; UDP-2-acetamido-2,6-dideoxy-beta-L-glucose; UDP-2-acetamido-2,6-dideoxy-alpha-D-galactose; UDP-2-acetamido-2,6-dideoxy-alpha-D-glucose; UDP-2,6-dideoxy-2-acetamidino-beta-L-galactose; UDP-4-amino-4,6-dideoxy-N-acetyl-beta-L-idosamine; GDP-N-formyl-alpha-D-perosamine; UDP-2-acetamido-4-amino-2,4,6-trideoxy-D-galactose; UDP-2-acetamido-2-deoxy-L-altruronic acid

[Modules complete in this genome]
CMP-KDO biosynthesis, ribulose-5P => CMP-KDO (M00063)
ADP-LDmanHep biosynthesis, sedoheptulose-7P => ADP-LDmanHep (M00064)
dTDP-L-Rha biosynthesis, Glc-1P => dTDP-L-Rha (M00793)
UDP-L-FucNAc biosynthesis, UDP-GlcNAc => UDP-L-FucNAc (M00923)
UDP-ManNAcA biosynthesis, UDP-GlcNAc => UDP-ManNAcA (M01014)
dTDP-D-Fuc4NAc biosynthesis, Glc-1P => dTDP-D-Fuc4NAc (M01025)

[Related pathways]
Amino sugar and nucleotide sugar metabolism
